7,8-dihydroneopterin triphosphate biosynthesis in Flaviaesturariibacter aridisoli

Class: Cofactor biosynthesis. Proteins placed by automatic annotation (unreviewed entries).

Sub-pathway: 7,8-dihydroneopterin triphosphate from GTP
Step 1 of 1: GTP cyclohydrolase I (EC 3.5.4.16). Genes: folE (E0486_15280, A0A4R4DVP8)
  GTP + H2O = 7,8-dihydroneopterin 3'-triphosphate + formate + H(+) [RHEA:17473]
